Organism: Eucalyptus grandis
Source: EgrandisCyc enzyme list, placed on PMN pathways by enzyme name (computationally predicted pathway/genome database)

Reactions in order:
1. 2 catechol + dioxygen => 2 H2O + 2 1,2-benzoquinone (EC 1.10.3.1)
   enzyme: catechol oxidase, encoded by Eucgr.D00657, Eucgr.D00659, Eucgr.L00687, Eucgr.L00688, Eucgr.L00689

Genes (5): Eucgr.D00657, Eucgr.D00659, Eucgr.L00687, Eucgr.L00688, Eucgr.L00689

This is the pathway o-diquinones biosynthesis

Identifier: PWY-6752
Synonyms: biosynthesis of o-diquinones; fruit browning
Pathway class: Aromatic Compound Biosynthesis
Expected taxonomic range: Embryophyta
Expected taxonomic range: Embryophyta
References: PMID 20039636, 7948897, 15826049, 7678763, 8098228

Summary (from the reference record of this pathway):
One of the reasons for fruit browning is the catalytic oxidation of phenolic substrates by polyphenoloxidase (PPO). Polyphenol oxidases catalyze two distinct reactions: the hydroxylation of monophenols to o-diphenols (EC 1.14.18.1), and the dehydrogenation of o-dihydroxyphenols to o-quinones (EC 1.10.3.1). The products of the latter reaction are strong electrophiles that autoxidize, forming melanin, and are also capable of covalently modifying and crosslinking a variety of cellular nucleophiles. The formation of quinone adducts, usually brown or black, is the primary effect of PPO on fruit browning [PMID 7678763]. Some PPO endogenous substrates that have been identified in the pericarp tissues include flavan-3-ols and their dimers in lychee and longan, proanthocyanidins, (+)-catechin, and phlorizin in apple, dopamine in banana, and (-)-epicatechin and proanthocyanidin A2 in rambutan [PMID 20722899]. This pathway shows the biosynthesis of a typical o-diquinone, 1,2-benzoquinone, by the action of catechol oxidases in potato tubers [PMID 7678763] and fruits of tomato plants [PMID 8098228]. In tomato the PPOs belong to a gene family of seven members. They fall into three structural classes and all are located on chromosome 8. The PPOs encode copper-binding sites typical of bacterial and fungal PPOs [PMID 8098228]. Understanding this pathway is crucial to finding ways of delaying or preventing browning, as pericarp browning of fruits has serious commercial implications for storage and transport
